UMP biosynthesis via de novo pathway in Salix brachista

Class: Pyrimidine metabolism. Proteins placed by automatic annotation (unreviewed entries).

Sub-pathway: (S)-dihydroorotate from bicarbonate
Step 1 of 3: carbamoyl-phosphate synthase (ammonia) (EC 6.3.4.16). Genes: DKX38_014982 (A0A5N5L3Y4)
  hydrogencarbonate + NH4(+) + 2 ATP = carbamoyl phosphate + 2 ADP + phosphate + 2 H(+) [RHEA:18029]
Step 2 of 3: aspartate carbamoyltransferase (EC 2.1.3.2). Genes: DKX38_025485 (A0A5N5JR08)
  carbamoyl phosphate + L-aspartate = N-carbamoyl-L-aspartate + phosphate + H(+) [RHEA:20013]
Step 3 of 3: dihydroorotase (EC 3.5.2.3). Genes: DKX38_011966 (A0A5N5M0G2), DKX38_011918 (A0A5N5M0I4)
  (S)-dihydroorotate + H2O = N-carbamoyl-L-aspartate + H(+) [RHEA:24296]

Sub-pathway: orotate from (S)-dihydroorotate (quinone route)
Step 1 of 1: dihydroorotate dehydrogenase (quinone) (EC 1.3.5.2). Genes: DKX38_007522 (A0A5N5MQC3)
  (S)-dihydroorotate + a quinone = orotate + a quinol [RHEA:30187]

Not placed at a step:
Other members. Genes: DKX38_005112 (A0A5N5NDC0), DKX38_000189 (A0A5N5P096)
